Organism: Yersinia pestis CO92
Source: YPES214092Cyc 21.5 (computationally predicted pathway/genome database)

Reactions in order:
1. 2-(2-carboxy-4-methylthiazol-5-yl)ethyl phosphate + 4-amino-2-methyl-5-diphosphomethylpyrimidine + 2 H+ => thiamin phosphate + CO2 + diphosphate (EC 2.5.1.3)
   enzyme: thiamine-phosphate pyrophosphorylase, encoded by thiE (YPO3740)
2. thiamin phosphate + H2O => thiamin + phosphate (EC 3.1.3.2)
   enzyme: phosphoanhydride phosphorylase, encoded by YPO1648
   enzyme: stationary phase survival protein SurE, encoded by surE (YPO3358)
3. thiamin + ATP => H+ + thiamin diphosphate + AMP (EC 2.7.6.2)
   no enzyme is linked to this step in the database

Genes (3): thiE, YPO_RS09230, surE

This is the pathway thiamin diphosphate biosynthesis III (Staphylococcus)

Identifier: PWY-6907
Synonyms: vitamin B1 biosynthesis III
Pathway class: Thiamine Diphosphate Biosynthesis
Linked pathways: 2-(2-carboxy-4-methylthiazol-5-yl)ethyl phosphate -> thiazole biosynthesis II (Bacillus); 4-amino-2-methyl-5-diphosphomethylpyrimidine -> 4-amino-2-methyl-5-diphosphomethylpyrimidine biosynthesis
Evidence: computational
